# Biotin metabolism - Pseudomonas putida DOT-T1E
KEGG pathway ppx00780
Organism: Pseudomonas putida DOT-T1E (Prokaryotes > Bacteria > other Gammaproteobacteria > Pseudomonas)
Projected from a reference pathway through KEGG orthologs, so not all of it need apply to this organism.
Class: Metabolism > Metabolism of cofactors and vitamins

Biotin biosynthesis, pimeloyl-ACP/CoA => biotin (module M00123, complete in this genome):
1. Pimeloyl-[acyl-carrier protein] => 8-Amino-7-oxononanoate. Pimeloyl-[acyl-carrier protein] + L-Alanine <=> 8-Amino-7-oxononanoate + Acyl-carrier protein + CO2 (R10124, EC 2.3.1.47). Catalysed by 8-amino-7-oxononanoate synthase: T1E_2190.
2. New starting compound: Pimeloyl-CoA => 8-Amino-7-oxononanoate. Pimeloyl-CoA + L-Alanine <=> 8-Amino-7-oxononanoate + CoA + CO2 (R03210, EC 2.3.1.47). Catalysed by 8-amino-7-oxononanoate synthase: T1E_2190.
3. 8-Amino-7-oxononanoate => 7,8-Diaminononanoate. S-Adenosyl-L-methionine + 8-Amino-7-oxononanoate <=> S-Adenosyl-4-methylthio-2-oxobutanoate + 7,8-Diaminononanoate (R03231, EC 2.6.1.62). Catalysed by adenosylmethionine---8-amino-7-oxononanoate aminotransferase: bioA (T1E_1123).
4. 7,8-Diaminononanoate => Dethiobiotin. ATP + 7,8-Diaminononanoate + CO2 <=> ADP + Orthophosphate + Dethiobiotin (R03182, EC 6.3.3.3). Catalysed by dethiobiotin synthetase: bioD (T1E_2187).
5. Dethiobiotin => Biotin. Dethiobiotin + Sulfur donor + 2 S-Adenosyl-L-methionine + 2 e- + 2 H+ <=> Biotin + 2 L-Methionine + 2 5'-Deoxyadenosine (R01078, EC 2.8.1.6). Catalysed by biotin synthase: T1E_2191.

Pimeloyl-ACP biosynthesis, BioC-BioH pathway, malonyl-ACP => pimeloyl-ACP (module M00572, partly present):
1. Malonyl-[acyl-carrier protein] => Malonyl-[acp] methyl ester. S-Adenosyl-L-methionine + Malonyl-[acyl-carrier protein] <=> S-Adenosyl-L-homocysteine + Malonyl-[acp] methyl ester (R09543, EC 2.1.1.197). Catalysed by malonyl-CoA O-methyltransferase: bioC (T1E_2188).
2. Malonyl-[acp] methyl ester => 3-Ketoglutaryl-[acp] methyl ester. Malonyl-[acp] methyl ester + Malonyl-[acyl-carrier protein] <=> 3-Ketoglutaryl-[acp] methyl ester + CO2 + Acyl-carrier protein (R10115, EC 2.3.1.179, 2.3.1.41). Catalysed by 3-oxoacyl-[acyl-carrier-protein] synthase I: fabB (T1E_2383); 3-oxoacyl-[acyl-carrier-protein] synthase II: fabF (T1E_1295).
3. 3-Ketoglutaryl-[acp] methyl ester => 3-Hydroxyglutaryl-[acp] methyl ester. 3-Ketoglutaryl-[acp] methyl ester + NADPH + H+ <=> 3-Hydroxyglutaryl-[acp] methyl ester + NADP+ (R10116, EC 1.1.1.100). Catalysed by 3-oxoacyl-[acyl-carrier protein] reductase: T1E_2038, T1E_2039, T1E_3752, ywfH (T1E_3372), fabG (T1E_1293), yjgI (T1E_0936), T1E_5702.
4. 3-Hydroxyglutaryl-[acp] methyl ester => Enoylglutaryl-[acp] methyl ester. 3-Hydroxyglutaryl-[acp] methyl ester <=> Enoylglutaryl-[acp] methyl ester + H2O (R10117, EC 4.2.1.59). Catalysed by 3-hydroxyacyl-[acyl-carrier-protein] dehydratase: fabZ (T1E_4953).
5. Enoylglutaryl-[acp] methyl ester => Glutaryl-[acp] methyl ester. Reaction R10118. No gene is listed for this step.
6. Glutaryl-[acp] methyl ester => 3-Ketopimeloyl-[acp] methyl ester. Glutaryl-[acp] methyl ester + Malonyl-[acyl-carrier protein] <=> 3-Ketopimeloyl-[acp] methyl ester + CO2 + Acyl-carrier protein (R10119, EC 2.3.1.179, 2.3.1.41). Catalysed by 3-oxoacyl-[acyl-carrier-protein] synthase I: fabB; 3-oxoacyl-[acyl-carrier-protein] synthase II: fabF.
7. 3-Ketopimeloyl-[acp] methyl ester => 3-Hydroxypimeloyl-[acp] methyl ester. 3-Ketopimeloyl-[acp] methyl ester + NADPH + H+ <=> 3-Hydroxypimeloyl-[acp] methyl ester + NADP+ (R10120, EC 1.1.1.100). Catalysed by 3-oxoacyl-[acyl-carrier protein] reductase: T1E_2038, T1E_2039, T1E_3752, ywfH, fabG, yjgI, T1E_5702.
8. 3-Hydroxypimeloyl-[acp] methyl ester => Enoylpimeloyl-[acp] methyl ester. 3-Hydroxypimeloyl-[acp] methyl ester <=> Enoylpimeloyl-[acp] methyl ester + H2O (R10121, EC 4.2.1.59). Catalysed by 3-hydroxyacyl-[acyl-carrier-protein] dehydratase: fabZ.
9. Enoylpimeloyl-[acp] methyl ester => Pimeloyl-[acyl-carrier protein] methyl ester. Reaction R10122. No gene is listed for this step.
10. Pimeloyl-[acyl-carrier protein] methyl ester => Pimeloyl-[acyl-carrier protein]. Pimeloyl-[acyl-carrier protein] methyl ester + H2O <=> Pimeloyl-[acyl-carrier protein] + Methanol (R09725, EC 3.1.1.85). Catalysed by pimeloyl-[acyl-carrier protein] methyl ester esterase: T1E_2189.

Further reactions:
  8-Amino-7-(carboxyamino)nonanoate => Dethiobiotin. 8-Amino-7-(carboxyamino)nonanoate + ATP <=> Dethiobiotin + ADP + Orthophosphate (R12934, EC 6.3.3.3). Catalysed by dethiobiotin synthetase: bioD.
  Biotin => Biotinyl-5'-AMP. ATP + Biotin <=> Diphosphate + Biotinyl-5'-AMP (R01074, EC 6.3.4.15). Catalysed by BirA family transcriptional regulator, biotin operon repressor / biotin---[acetyl-CoA-carboxylase] ligase: birA (T1E_0349).
  Biotinyl-5'-AMP => Holo-[carboxylase]. Biotinyl-5'-AMP + Apo-[carboxylase] <=> AMP + Holo-[carboxylase] (R05145, EC 6.3.4.15). Catalysed by BirA family transcriptional regulator, biotin operon repressor / biotin---[acetyl-CoA-carboxylase] ligase: birA.

Modules complete in this genome:
  Biotin biosynthesis, pimeloyl-ACP/CoA => biotin (M00123)
